MapMan bin: Protein modification > phosphorylation > TKL protein kinase superfamily > receptor-like protein kinase (RLCK-V)
Species: Glycine max
Database: MapMan bin assignment (MapMan store resource 533)
Identifier: 18.4.1.35
Parent bin: Protein modification > phosphorylation > TKL protein kinase superfamily

Genes assigned to this bin (21):
- LOC100305384 (receptor protein kinase)
- LOC100305432 (protein kinase family protein)
- LOC100305439 (protein kinase family protein)
- LOC100305442 (protein kinase family protein)
- LOC100777348 (probable serine/threonine-protein kinase At1g01540)
- LOC100778269 (probable receptor-like protein kinase At5g18500)
- LOC100778444 (probable receptor-like protein kinase At2g42960)
- LOC100779420 (probable receptor-like serine/threonine-protein kinase At4g34500)
- LOC100784634 (probable receptor-like protein kinase At2g42960)
- LOC100785337 (probable receptor-like protein kinase At5g18500)
- LOC100786349 (probable receptor-like serine/threonine-protein kinase At4g34500)
- LOC100787014 (probable receptor-like protein kinase At5g18500)
- LOC100793499 (probable receptor-like protein kinase At5g18500)
- LOC100797440 (probable serine/threonine-protein kinase At1g01540)
- LOC100797726 (probable serine/threonine-protein kinase At1g01540)
- LOC100798916 (probable receptor-like protein kinase At2g42960)
- LOC100800724 (probable serine/threonine-protein kinase At1g01540)
- LOC100813931 (probable receptor-like protein kinase At2g42960)
- LOC100817295 (probable serine/threonine-protein kinase At1g01540)
- LOC100818864 (probable receptor-like protein kinase At5g18500)
- LOC732653 (receptor-like protein kinase 3-like)
